Pathway: Selenocompound metabolism - Mesoterricola sediminis
KEGG pathway msea00450
Organism: Mesoterricola sediminis (Prokaryotes > Bacteria > Acidobacteriota > Mesoterricola)
Derived from the reference map by orthology, which does not show that the pathway is active here.
Class: Metabolism > Metabolism of other amino acids

[Reactions]
L-Selenocysteine => L-Alanine + Hydrogen selenide. L-Selenocysteine + Reduced acceptor <=> Hydrogen selenide + L-Alanine + Acceptor (R03599, EC 4.4.1.16). Catalysed by cysteine desulfurase / selenocysteine lyase: METESE_26710.
Hydrogen selenide => Selenophosphoric acid. ATP + Hydrogen selenide + H2O <=> AMP + Selenophosphoric acid + Orthophosphate (R03595, EC 2.7.9.3). Catalysed by selenide, water dikinase: selD (METESE_37250).
Se-Methyl-L-selenocysteine => Methaneselenol. Se-Methyl-L-selenocysteine + H2O <=> Pyruvate + Ammonia + Methaneselenol (R09366, EC 4.4.1.1). Catalysed by cystathionine gamma-lyase: METESE_38420.
L-Selenocystathionine => Selenohomocysteine. L-Selenocystathionine + H2O <=> Selenohomocysteine + Ammonia + Pyruvate (R04941, EC 4.4.1.13). Catalysed by cysteine-S-conjugate beta-lyase: METESE_18120.
Selenohomocysteine => L-Selenomethionine. Selenohomocysteine + 5-Methyltetrahydropteroyltri-L-glutamate <=> L-Selenomethionine + Tetrahydropteroyltri-L-glutamate (R09365, EC 2.1.1.13). Catalysed by 5-methyltetrahydrofolate--homocysteine methyltransferase: metH (METESE_02140); methionine synthase / methylenetetrahydrofolate reductase (NADH): metF-2 (METESE_02160).
L-Selenomethionine => Methaneselenol. L-Selenomethionine + H2O <=> Methaneselenol + Ammonia + 2-Oxobutanoate (R04770, EC 4.4.1.1, 4.4.1.11). Catalysed by cystathionine gamma-lyase: METESE_38420; methionine-gamma-lyase: METESE_20510, METESE_26990, megL (METESE_32820).
L-Selenomethionine => Selenomethionyl-tRNA(Met). ATP + L-Selenomethionine + tRNA(Met) <=> AMP + Diphosphate + Selenomethionyl-tRNA(Met) (R04773, EC 6.1.1.10). Catalysed by methionyl-tRNA synthetase: metG (METESE_16960).
Selenate => Selenite. Selenite + H2O + Ferricytochrome c <=> Selenate + Ferrocytochrome c (R07229, EC 1.97.1.9). Catalysed by putative selenate reductase: METESE_37330.
Selenite => Hydrogen selenide. Hydrogen selenide + 3 NADP+ + 3 H2O <=> Selenite + 3 NADPH + 5 H+ (R03596, EC 1.8.1.9). Catalysed by thioredoxin reductase (NADPH): METESE_14040, METESE_19910, METESE_31390.
Methylselenic acid => Methaneselenol. 2 NADPH + 2 H+ + Methylselenic acid <=> 2 NADP+ + 2 H2O + Methaneselenol (R09372, EC 1.8.1.9). Catalysed by thioredoxin reductase (NADPH): METESE_14040, METESE_19910, METESE_31390.
